AGORA2 Polynesia massiliensis MS3: Thiamine metabolism
Organism: Polynesia massiliensis MS3
8 reactions and 8 genes.
Reactions are grouped by the subsystem they have in other AGORA2 strains.

reaction | equation | compartment | EC | gene rule | PMID
AHMMPS: 4-amino-5-hydroxymethyl-2-methylpyrimidine synthetase | 5-amino-1-(5-phospho-D-ribosyl)imidazole + Water -> 4-Amino-5-hydroxymethyl-2-methylpyrimidine + glycolaldehyde + 0.5 O2 + hydrogenphosphate | cytoplasm | - | Polynesia_massiliensis_MS3.RAST.CDS.7294 | -
HMPK1: hydroxymethylpyrimidine kinase (ATP) | 4-Amino-5-hydroxymethyl-2-methylpyrimidine + ATP -> 4-Amino-2-methyl-5-phosphomethylpyrimidine + ADP + proton | cytoplasm | 2.7.1.49 | Polynesia_massiliensis_MS3.RAST.CDS.7291 | -
PMPK: phosphomethylpyrimidine kinase | 4-Amino-2-methyl-5-phosphomethylpyrimidine + ATP -> 2-Methyl-4-amino-5-hydroxymethylpyrimidine diphosphate + ADP | cytoplasm | 2.7.4.7 | Polynesia_massiliensis_MS3.RAST.CDS.7291 | -
TMPPP: thiamine-phosphate diphosphorylase | 2-Methyl-4-amino-5-hydroxymethylpyrimidine diphosphate + 4-Methyl-5-(2-phosphoethyl)-thiazole + proton -> Diphosphate + Thiamin monophosphate | cytoplasm | 2.5.1.3 | Polynesia_massiliensis_MS3.RAST.CDS.7292 | -
AMPMS2: 4-amino-2-methyl-5-phosphomethylpyrimidine synthetase | 5-amino-1-(5-phospho-D-ribosyl)imidazole + Water + Nicotinamide adenine dinucleotide -> 4-Amino-2-methyl-5-phosphomethylpyrimidine + 2 Formate + 3 proton + Nicotinamide adenine dinucleotide - reduced | cytoplasm | - | - | -
HETZK: hydroxyethylthiazole kinase | 4-Methyl-5-(2-hydroxyethyl)-thiazole + ATP -> 4-Methyl-5-(2-phosphoethyl)-thiazole + ADP + proton | cytoplasm | 2.7.1.50 | Polynesia_massiliensis_MS3.RAST.CDS.7293 | -
THZPSN: thiazole phosphate synthesis | ATP + L-cysteine + 1-deoxy-D-xylulose 5-phosphate + L-tyrosine -> 4-Hydroxy-benzyl alcohol + 4-Methyl-5-(2-phosphoethyl)-thiazole + L-alanine + AMP + Carbon dioxide + Water + proton + Diphosphate | cytoplasm | - | unknown genes and (Polynesia_massiliensis_MS3.RAST.CDS.2268 or Polynesia_massiliensis_MS3.RAST.CDS.1466 or Polynesia_massiliensis_MS3.RAST.CDS.854) and unknown genes | -
TMDPK: Thiamin Pyrophosphokinase (Ec 2.7.6.2) | ATP + Thiamin -> AMP + proton + Thiamine diphosphate | cytoplasm | 2.7.6.2 | Polynesia_massiliensis_MS3.RAST.CDS.7287 | -